Glycolysis / Gluconeogenesis - Sinorhizobium sp. CCBAU 05631
KEGG pathway sino00010
Organism: Sinorhizobium sp. CCBAU 05631 (Prokaryotes > Bacteria > Alphaproteobacteria > Sinorhizobium)
Projected from a reference pathway through KEGG orthologs, so not all of it need apply to this organism.
Class: Metabolism > Carbohydrate metabolism

Glycolysis, core module involving three-carbon compounds (module M00002, complete in this genome):
Step 1: Glycerone phosphate <=> D-Glyceraldehyde 3-phosphate. D-Glyceraldehyde 3-phosphate <=> Glycerone phosphate (R01015, EC 5.3.1.1). Catalysed by triosephosphate isomerase (TIM): SS05631_c12180.
Step 2: D-Glyceraldehyde 3-phosphate <=> 3-Phospho-D-glyceroyl phosphate. D-Glyceraldehyde 3-phosphate + Orthophosphate + NAD+ <=> 3-Phospho-D-glyceroyl phosphate + NADH + H+ (R01061, EC 1.2.1.12). Catalysed by glyceraldehyde 3-phosphate dehydrogenase (phosphorylating): SS05631_c32150.
Step 3: 3-Phospho-D-glyceroyl phosphate <=> 3-Phospho-D-glycerate. ATP + 3-Phospho-D-glycerate <=> ADP + 3-Phospho-D-glyceroyl phosphate (R01512, EC 2.7.2.3). Catalysed by phosphoglycerate kinase: SS05631_c32170.
Step 4: 3-Phospho-D-glycerate <=> 2-Phospho-D-glycerate. 2-Phospho-D-glycerate <=> 3-Phospho-D-glycerate (R01518, EC 5.4.2.11). Catalysed by 2,3-bisphosphoglycerate-dependent phosphoglycerate mutase: SS05631_c39200.
Step 5: 2-Phospho-D-glycerate <=> Phosphoenolpyruvate. 2-Phospho-D-glycerate <=> Phosphoenolpyruvate + H2O (R00658, EC 4.2.1.11). Catalysed by enolase 1/2/3: SS05631_c12240.
Step 6: Phosphoenolpyruvate => Pyruvate. ATP + Pyruvate <=> ADP + Phosphoenolpyruvate (R00200, EC 2.7.1.40). Catalysed by pyruvate kinase: SS05631_c32450.

Pyruvate oxidation, pyruvate => acetyl-CoA (module M00307, complete in this genome):
Step 1: Pyruvate + Thiamin diphosphate => 2-(alpha-Hydroxyethyl)thiamine diphosphate. Pyruvate + Thiamin diphosphate <=> 2-(alpha-Hydroxyethyl)thiamine diphosphate + CO2 (R00014, EC 1.2.4.1). Catalysed by pyruvate dehydrogenase E1 component subunit alpha: SS05631_c12260; pyruvate dehydrogenase E1 component subunit beta: SS05631_c12270.
Step 2: 2-(alpha-Hydroxyethyl)thiamine diphosphate + Enzyme N6-(lipoyl)lysine <=> [Dihydrolipoyllysine-residue acetyltransferase] S-acetyldihydrolipoyllysine + Thiamin diphosphate (R03270, EC 1.2.4.1). Catalysed by pyruvate dehydrogenase E1 component subunit alpha: SS05631_c12260; pyruvate dehydrogenase E1 component subunit beta: SS05631_c12270.
Step 3: [Dihydrolipoyllysine-residue acetyltransferase] S-acetyldihydrolipoyllysine <=> Acetyl-CoA + Enzyme N6-(dihydrolipoyl)lysine. Acetyl-CoA + Enzyme N6-(dihydrolipoyl)lysine <=> CoA + [Dihydrolipoyllysine-residue acetyltransferase] S-acetyldihydrolipoyllysine (R02569, EC 2.3.1.12). Catalysed by pyruvate dehydrogenase E2 component (dihydrolipoyllysine-residue acetyltransferase): SS05631_c12280.
Alternative to steps 1-3: Pyruvate => Acetyl-CoA. Pyruvate + CoA + NAD+ <=> Acetyl-CoA + CO2 + NADH + H+ (R00209, EC 1.2.1.104). Catalysed by pyruvate dehydrogenase E1 component subunit alpha: SS05631_c12260; pyruvate dehydrogenase E1 component subunit beta: SS05631_c12270; dihydrolipoyl dehydrogenase: SS05631_c27940, SS05631_c34910, SS05631_c12310; pyruvate dehydrogenase E2 component (dihydrolipoyllysine-residue acetyltransferase): SS05631_c12280.
Step 4: Enzyme N6-(dihydrolipoyl)lysine <=> Enzyme N6-(lipoyl)lysine. Enzyme N6-(dihydrolipoyl)lysine + NAD+ <=> Enzyme N6-(lipoyl)lysine + NADH + H+ (R07618, EC 1.8.1.4). Catalysed by dihydrolipoyl dehydrogenase: SS05631_c27940, SS05631_c34910, SS05631_c12310.

Glycolysis (Embden-Meyerhof pathway), glucose => pyruvate (module M00001, partly present):
Step 1: alpha-D-Glucose => alpha-D-Glucose 6-phosphate. ATP + alpha-D-Glucose <=> ADP + alpha-D-Glucose 6-phosphate (R01786, EC 2.7.1.2). Catalysed by glucokinase: SS05631_c39160.
Step 2: alpha-D-Glucose 6-phosphate <=> D-Fructose 6-phosphate (R13199, EC 5.3.1.9). Catalysed by glucose-6-phosphate isomerase: SS05631_c01190; glucose-6-phosphate isomerase, archaeal: SS05631_a42720.
Step 3: D-Fructose 6-phosphate => D-Fructose 1,6-bisphosphate. Reaction R00756 or R05805. No gene is listed for this step.
Step 4: D-Fructose 1,6-bisphosphate <=> Glycerone phosphate + D-Glyceraldehyde 3-phosphate (R01068, EC 4.1.2.13). Catalysed by fructose-bisphosphate aldolase, class I: SS05631_c32180; fructose-bisphosphate aldolase, class II: SS05631_b58230.
Step 5: Glycerone phosphate <=> D-Glyceraldehyde 3-phosphate. Reaction R01015 (SS05631_c12180), as in step 1 of module M00002.
Step 6: D-Glyceraldehyde 3-phosphate <=> 3-Phospho-D-glyceroyl phosphate. Reaction R01061 (SS05631_c32150), as in step 2 of module M00002.
Step 7: 3-Phospho-D-glyceroyl phosphate <=> 3-Phospho-D-glycerate. Reaction R01512 (SS05631_c32170), as in step 3 of module M00002.
Step 8: 3-Phospho-D-glycerate <=> 2-Phospho-D-glycerate. Reaction R01518 (SS05631_c39200), as in step 4 of module M00002.
Step 9: 2-Phospho-D-glycerate <=> Phosphoenolpyruvate. Reaction R00658 (SS05631_c12240), as in step 5 of module M00002.
Step 10: Phosphoenolpyruvate => Pyruvate. Reaction R00200 (SS05631_c32450), as in step 6 of module M00002.

Further reactions:
Oxaloacetate => Phosphoenolpyruvate. ATP + Oxaloacetate <=> ADP + Phosphoenolpyruvate + CO2 (R00341, EC 4.1.1.49). Catalysed by phosphoenolpyruvate carboxykinase (ATP): SS05631_c38160.
alpha-D-Glucose <=> beta-D-Glucose (R01602, EC 5.1.3.3). Catalysed by aldose 1-epimerase: SS05631_c35990.
beta-D-Glucose => beta-D-Glucose 6-phosphate. ATP + beta-D-Glucose <=> ADP + beta-D-Glucose 6-phosphate (R01600, EC 2.7.1.2). Catalysed by glucokinase: SS05631_c39160.
alpha-D-Glucose 6-phosphate <=> beta-D-Glucose 6-phosphate (R02739, EC 5.3.1.9). Catalysed by glucose-6-phosphate isomerase: SS05631_c01190; glucose-6-phosphate isomerase, archaeal: SS05631_a42720.
alpha-D-Glucose 6-phosphate <=> beta-D-Fructose 6-phosphate (R02740, EC 5.3.1.9). Catalysed by glucose-6-phosphate isomerase: SS05631_c01190; glucose-6-phosphate isomerase, archaeal: SS05631_a42720.
D-Fructose 6-phosphate <=> D-Fructose 1,6-bisphosphate. Diphosphate + D-Fructose 6-phosphate <=> Orthophosphate + D-Fructose 1,6-bisphosphate (R00764, EC 2.7.1.90). Catalysed by diphosphate-dependent phosphofructokinase: SS05631_c22640.
Pyruvate <=> Phosphoenolpyruvate. ATP + Pyruvate + Orthophosphate <=> AMP + Phosphoenolpyruvate + Diphosphate (R00206, EC 2.7.9.1). Catalysed by pyruvate, orthophosphate dikinase: SS05631_c06590.
Acetate => Acetyl-CoA. ATP + Acetate + CoA <=> AMP + Diphosphate + Acetyl-CoA (R00235, EC 6.2.1.1). Catalysed by acetyl-CoA synthetase: SS05631_c30100, SS05631_c37500.
Acetaldehyde <=> Acetate. Acetaldehyde + NAD+ + H2O <=> Acetate + NADH + H+ (R00710, EC 1.2.1.3). Catalysed by aldehyde dehydrogenase (NAD+): SS05631_c26510, SS05631_c18770, SS05631_b61420, SS05631_c28410, SS05631_b58840, SS05631_a47330.
Acetaldehyde <=> Acetate. Acetaldehyde + NADP+ + H2O <=> Acetate + NADPH + H+ (R00711, EC 1.2.1.-). Catalysed by aldehyde dehydrogenase: SS05631_c24200.
Ethanol <=> Acetaldehyde. Ethanol + NADP+ <=> Acetaldehyde + NADPH + H+ (R00746, EC 1.1.1.2). Catalysed by alcohol dehydrogenase (NADP+): SS05631_c31020.
Ethanol <=> Acetaldehyde. Ethanol + NAD+ <=> Acetaldehyde + NADH + H+ (R00754, EC 1.1.1.1). Catalysed by S-(hydroxymethyl)glutathione dehydrogenase / alcohol dehydrogenase: SS05631_c11660, SS05631_c38610, SS05631_c04040; alcohol dehydrogenase, propanol-preferring: SS05631_c20840, SS05631_a43920, SS05631_c04660.
D-Glucose 1-phosphate <=> alpha-D-Glucose 6-phosphate (R00959, EC 5.4.2.2). Catalysed by phosphoglucomutase: SS05631_c33250; phosphomannomutase / phosphoglucomutase: SS05631_c13920, SS05631_b58000.

Modules complete in this genome:
Glycolysis, core module involving three-carbon compounds (M00002)
Pyruvate oxidation, pyruvate => acetyl-CoA (M00307)
